Bacterial secretion system - Eubacterium ventriosum
KEGG pathway evn03070
Organism: Eubacterium ventriosum (Prokaryotes > Bacteria > Clostridia > Eubacterium)
The steps and any description are KEGG's general ones. This genome's genes are matched to them by orthology.
Class: Environmental Information Processing > Membrane transport

## Genes
secG (NQ558_07015): preprotein translocase subunit SecG [K03075]
secY (NQ558_12835): preprotein translocase subunit SecY [K03076]
secA (NQ558_12540): preprotein translocase subunit SecA [K03070; EC 7.4.2.8]
ftsY (NQ558_08330): signal recognition particle-docking protein FtsY [K03110]
ffh (NQ558_08345): signal recognition particle protein [K03106; EC 3.6.5.4]
NQ558_03360: type IV secretory system conjugative DNA transfer family protein [K03205; EC 7.4.2.8]
